Organism: Cardamine hirsuta
Source: MapMan bin assignment (PLAZA 5.0)

Genes assigned to this bin (2):
- CARHR094310
- CARHR099950

MapMan bin: Protein homeostasis > ubiquitin-proteasome system > membrane-associated protein degradation > ER-associated protein degradation (ERAD) > substrate processing > ubiquitin-binding adaptor (UFD3)
Identifier: 19.2.4.2.3.2
Parent bin: Protein homeostasis > ubiquitin-proteasome system > membrane-associated protein degradation > ER-associated protein degradation (ERAD) > substrate processing
